Pathway: Terpenoid backbone biosynthesis - Chlamydia trachomatis A2497
KEGG pathway cra00900
Organism: Chlamydia trachomatis A2497 (Prokaryotes > Bacteria > Chlamydiota > Chlamydia)
Projected from a reference pathway through KEGG orthologs, so not all of it need apply to this organism.
Class: Metabolism > Metabolism of terpenoids and polyketides

Terpenoids, also known as isoprenoids, are a large class of natural products consisting of isoprene (C5) units. There are two biosynthetic pathways, the mevalonate pathway and the non-mevalonate pathway or the MEP/DOXP pathway, for the terpenoid building blocks: isopentenyl diphosphate (IPP) and dimethylallyl diphosphate (DMAPP). The action of prenyltransferases then generates higher-order building blocks: geranyl diphosphate (GPP), farsenyl diphosphate (FPP), and geranylgeranyl diphosphate (GGPP), which are the precursors of monoterpenoids (C10), sesquiterpenoids (C15), and diterpenoids (C20), respectively. Condensation of these building blocks gives rise to the precursors of sterols (C30) and carotenoids (C40). The MEP/DOXP pathway is absent in higher animals and fungi, but in green plants the MEP/DOXP and mevalonate pathways co-exist in separate cellular compartments. The MEP/DOXP pathway, operating in the plastids, is responsible for the formation of essential oil monoterpenes and linalyl acetate, some sesquiterpenes, diterpenes, and carotenoids and phytol. The mevalonate pathway, operating in the cytosol, gives rise to triterpenes, sterols, and most sesquiterpenes.

[C5 isoprenoid biosynthesis, non-mevalonate pathway (module M00096, partly present)]
1. D-Glyceraldehyde 3-phosphate + Pyruvate <=> 1-Deoxy-D-xylulose 5-phosphate. Pyruvate + D-Glyceraldehyde 3-phosphate <=> 1-Deoxy-D-xylulose 5-phosphate + CO2 (R05636, EC 2.2.1.7). Catalysed by 1-deoxy-D-xylulose-5-phosphate synthase: CTO_0359.
2. 1-Deoxy-D-xylulose 5-phosphate => 2-C-Methyl-D-erythritol 4-phosphate. 2-C-Methyl-D-erythritol 4-phosphate + NADP+ <=> 1-Deoxy-D-xylulose 5-phosphate + NADPH + H+ (R05688, EC 1.1.1.267). Catalysed by 1-deoxy-D-xylulose-5-phosphate reductoisomerase: CTO_0076.
3. 2-C-Methyl-D-erythritol 4-phosphate => 4-(Cytidine 5'-diphospho)-2-C-methyl-D-erythritol. 2-C-Methyl-D-erythritol 4-phosphate + CTP <=> 4-(Cytidine 5'-diphospho)-2-C-methyl-D-erythritol + Diphosphate (R05633, EC 2.7.7.60). Catalysed by 2-C-methyl-D-erythritol 4-phosphate cytidylyltransferase: CTO_0505.
4. 4-(Cytidine 5'-diphospho)-2-C-methyl-D-erythritol => 2-Phospho-4-(cytidine 5'-diphospho)-2-C-methyl-D-erythritol. 4-(Cytidine 5'-diphospho)-2-C-methyl-D-erythritol + ATP <=> 2-Phospho-4-(cytidine 5'-diphospho)-2-C-methyl-D-erythritol + ADP (R05634, EC 2.7.1.148). Catalysed by 4-diphosphocytidyl-2-C-methyl-D-erythritol kinase: CTO_0876.
5. 2-Phospho-4-(cytidine 5'-diphospho)-2-C-methyl-D-erythritol => 2-C-Methyl-D-erythritol 2,4-cyclodiphosphate. 2-Phospho-4-(cytidine 5'-diphospho)-2-C-methyl-D-erythritol <=> 2-C-Methyl-D-erythritol 2,4-cyclodiphosphate + CMP (R05637, EC 4.6.1.12). Catalysed by 2-C-methyl-D-erythritol 2,4-cyclodiphosphate synthase: CTO_0474.
6. 2-C-Methyl-D-erythritol 2,4-cyclodiphosphate => 1-Hydroxy-2-methyl-2-butenyl 4-diphosphate. 2-C-Methyl-D-erythritol 2,4-cyclodiphosphate + 2 Reduced ferredoxin <=> 1-Hydroxy-2-methyl-2-butenyl 4-diphosphate + H2O + 2 Oxidized ferredoxin (R08689, EC 1.17.7.1). Catalysed by (E)-4-hydroxy-3-methylbut-2-enyl-diphosphate synthase: CTO_0061. Alternatively: 1-Hydroxy-2-methyl-2-butenyl 4-diphosphate + H2O + Oxidized flavodoxin <=> 2-C-Methyl-D-erythritol 2,4-cyclodiphosphate + Reduced flavodoxin (R10859, EC 1.17.7.3). Catalysed by (E)-4-hydroxy-3-methylbut-2-enyl-diphosphate synthase: CTO_0061.
7. 1-Hydroxy-2-methyl-2-butenyl 4-diphosphate => Isopentenyl diphosphate. 1-Hydroxy-2-methyl-2-butenyl 4-diphosphate + 2 Reduced ferredoxin + 2 H+ <=> Isopentenyl diphosphate + 2 Oxidized ferredoxin + H2O (R05884, EC 1.17.7.4). Catalysed by 4-hydroxy-3-methylbut-2-en-1-yl diphosphate reductase: CTO_0937.
8. Isopentenyl diphosphate <=> Dimethylallyl diphosphate. Reaction R01123. No gene is listed for this step.

[C10-C20 isoprenoid biosynthesis, bacteria (module M00364, partly present)]
1. Dimethylallyl diphosphate + Isopentenyl diphosphate => Geranyl diphosphate. Dimethylallyl diphosphate + Isopentenyl diphosphate <=> Diphosphate + Geranyl diphosphate (R01658, EC 2.5.1.1). Catalysed by geranylgeranyl diphosphate synthase, type II: CTO_0681.
2. Geranyl diphosphate + Isopentenyl diphosphate => trans,trans-Farnesyl diphosphate. Geranyl diphosphate + Isopentenyl diphosphate <=> Diphosphate + trans,trans-Farnesyl diphosphate (R02003, EC 2.5.1.10). Catalysed by geranylgeranyl diphosphate synthase, type II: CTO_0681.
3. trans,trans-Farnesyl diphosphate + Isopentenyl diphosphate => Geranylgeranyl diphosphate. trans,trans-Farnesyl diphosphate + Isopentenyl diphosphate <=> Diphosphate + Geranylgeranyl diphosphate (R02061, EC 2.5.1.29). Catalysed by geranylgeranyl diphosphate synthase, type II: CTO_0681.

[Further reactions]
trans-Anhydromevalonate 5-phosphate => Isopentenyl phosphate. trans-Anhydromevalonate 5-phosphate <=> Isopentenyl phosphate + CO2 (R12895, EC 4.1.1.126). Catalysed by flavin prenyltransferase: CTO_0240.
1-Hydroxy-2-methyl-2-butenyl 4-diphosphate => Dimethylallyl diphosphate. Dimethylallyl diphosphate + 2 Oxidized ferredoxin + H2O <=> 1-Hydroxy-2-methyl-2-butenyl 4-diphosphate + 2 Reduced ferredoxin + 2 H+ (R08210, EC 1.17.7.4). Catalysed by 4-hydroxy-3-methylbut-2-en-1-yl diphosphate reductase: CTO_0937.
trans,trans-Farnesyl diphosphate => di-trans,poly-cis-Undecaprenyl diphosphate. trans,trans-Farnesyl diphosphate + 8 Isopentenyl diphosphate <=> di-trans,poly-cis-Undecaprenyl diphosphate + 8 Diphosphate (R06447, EC 2.5.1.31). Catalysed by undecaprenyl diphosphate synthase: CTO_0492.

[Compounds on the reference map, across all species]
Pyruvate; Acetyl-CoA; D-Glyceraldehyde 3-phosphate; Isopentenyl diphosphate; Dimethylallyl diphosphate; Acetoacetyl-CoA; Geranyl diphosphate; Geranylgeranyl diphosphate; (S)-3-Hydroxy-3-methylglutaryl-CoA; (R)-Mevalonate; trans,trans-Farnesyl diphosphate; (R)-5-Phosphomevalonate; (2E,6E)-Farnesol; (R)-5-Diphosphomevalonate; all-trans-Hexaprenyl diphosphate; cis-1,4-Polyisoprene; 2-trans,6-trans-Farnesal; all-trans-Nonaprenyl diphosphate; all-trans-Octaprenyl diphosphate; all-trans-Heptaprenyl diphosphate; Protein C-terminal S-farnesyl-L-cysteine; di-trans,poly-cis-Undecaprenyl diphosphate; Protein C-terminal S-farnesyl-L-cysteine methyl ester; Phytyl diphosphate; ditrans,polycis-Polyprenyl diphosphate; Polyprenol; 2-C-Methyl-D-erythritol 4-phosphate; 4-(Cytidine 5'-diphospho)-2-C-methyl-D-erythritol; 2-Phospho-4-(cytidine 5'-diphospho)-2-C-methyl-D-erythritol; 1-Deoxy-D-xylulose 5-phosphate; 2-C-Methyl-D-erythritol 2,4-cyclodiphosphate; 1-Hydroxy-2-methyl-2-butenyl 4-diphosphate; Isoprene; 2-cis,6-trans-Farnesyl diphosphate; all-trans-Decaprenyl diphosphate; trans,octacis-Decaprenyl diphosphate; Farnesylcysteine; 2-cis,6-cis-Farnesyl diphosphate; tritrans,heptacis-Undecaprenyl diphosphate; trans,polycis-Polyprenyl diphosphate; S-Farnesyl protein; trans,trans-Farnesyl phosphate; Isopentenyl phosphate; (R)-Mevalonate 3-phosphate; (R)-Mevalonate 3,5-bisphosphate; trans-Anhydromevalonate 5-phosphate

[Related pathways]
Glycolysis / Gluconeogenesis; Ubiquinone and other terpenoid-quinone biosynthesis; Cysteine and methionine metabolism
